# Photosynthesis > photophosphorylation > photosystem II > photosynthetic acclimation > non-photochemical quenching (NPQ) > qE/qZ-type quenching > regulatory protein (NPQ6)

Organism: Cucumis sativus
Source: MapMan bin assignment (MapMan store resource 536)

Genes assigned to this bin (2):
- csav3_5g027180
- csav3_5g005620

Identifier: 1.1.1.5.3.1.7
Parent bin: Photosynthesis > photophosphorylation > photosystem II > photosynthetic acclimation > non-photochemical quenching (NPQ) > qE/qZ-type quenching
